L-serine biosynthesis in Arabis alpina

Class: Amino-acid biosynthesis. Proteins placed by automatic annotation (unreviewed entries).

Sub-pathway: L-serine from 3-phospho-D-glycerate
Step 1 of 3: phosphoglycerate dehydrogenase (EC 1.1.1.95). Genes: AALP_Aa3g223000 (A0A087HAX1), AALP_Aa3g318500 (A0A087HD09), AALP_Aa2g125400 (A0A087HGZ6), AALP_Aa1g196500 (A0A087HPA7)
  (2R)-3-phosphoglycerate + NAD(+) = 3-phosphooxypyruvate + NADH + H(+) [RHEA:12641]
Step 2 of 3: phosphoserine transaminase (EC 2.6.1.52). Genes: AALP_Aa7g231900 (A0A087GK04), AALP_Aa3g335800 (A0A087HDD8)
  O-phospho-L-serine + 2-oxoglutarate = 3-phosphooxypyruvate + L-glutamate [RHEA:14329]
  4-(phosphooxy)-L-threonine + 2-oxoglutarate = (R)-3-hydroxy-2-oxo-4-phosphooxybutanoate + L-glutamate [RHEA:16573]
